Biotin metabolism - Allostella vacuolata
KEGG pathway svc00780
Organism: Allostella vacuolata (Prokaryotes > Bacteria > Alphaproteobacteria > Allostella)
Genes are placed on KEGG's reference pathway by orthology. The organism may not use every step.
Class: Metabolism > Metabolism of cofactors and vitamins

Biotin (vitamin H or vitamin B7) is the essential cofactor of biotin-dependent carboxylases, such as pyruvate carboxylase and acetyl-CoA carboxylase. Mammals cannot synthesize biotin, while in bacteria, fungi, and plants it is synthesized from pimelate thioester through different pathways. In E. coli and many organisms, pimelate thioester is derived from malonyl-ACP. The pathway starts with the methylation to malonyl-ACP methyl ester, followed by the fatty acid chain elongation cycle to form pimeloyl-ACP methyl ester, which is then demethylated to form pimeloyl-ACP. Pimeloyl-ACP is converted to biotin through the final four steps in the biotin bicyclic ring assembly, which are conserved among biotin-producing organisms. In B. subtilis, biotin is derived from pimeloyl-ACP formed by oxidative cleavage of long-chain acyl-ACPs. Some bacteria synthesize biotin from pimeloyl-CoA derived from pimelate. Biotin is covalently attached to biotin-dependent carboxylase by biotin protein ligase, also known as holocarboxylase synthase in mammals, to form an active holocarboxylase. After degradation of the biotinylated carboxylase into biocytin, it is further degraded by biotinidase to release free biotin, which is recycled in holocarboxylase synthesis. Biotin is catabolized by beta-oxidation of the valeric acid side chain or oxidation of sulfur in the heterocyclic ring.

[Pimeloyl-ACP biosynthesis, BioC-BioH pathway, malonyl-ACP => pimeloyl-ACP (module M00572, partly present)]
(1) Malonyl-[acyl-carrier protein] => Malonyl-[acp] methyl ester. Reaction R09543. No gene is listed for this step.
(2) Malonyl-[acp] methyl ester => 3-Ketoglutaryl-[acp] methyl ester. Malonyl-[acp] methyl ester + Malonyl-[acyl-carrier protein] <=> 3-Ketoglutaryl-[acp] methyl ester + CO2 + Acyl-carrier protein (R10115, EC 2.3.1.179). Catalysed by 3-oxoacyl-[acyl-carrier-protein] synthase II: fabF_2 (STVA_43490), STVA_26880, fabF_1 (STVA_07560), STVA_07570.
(3) 3-Ketoglutaryl-[acp] methyl ester => 3-Hydroxyglutaryl-[acp] methyl ester. 3-Ketoglutaryl-[acp] methyl ester + NADPH + H+ <=> 3-Hydroxyglutaryl-[acp] methyl ester + NADP+ (R10116, EC 1.1.1.100). Catalysed by 3-oxoacyl-[acyl-carrier protein] reductase: fabG_5 (STVA_50930), fabG_4 (STVA_45890), fabG_2 (STVA_26860), STVA_17580, STVA_46700, STVA_34690, STVA_49270, STVA_49280, STVA_00600, STVA_36860, STVA_37000, STVA_44090, STVA_33300, STVA_07580, STVA_09520, STVA_26050, STVA_40730, fabG_1 (STVA_02500).
(4) 3-Hydroxyglutaryl-[acp] methyl ester => Enoylglutaryl-[acp] methyl ester. 3-Hydroxyglutaryl-[acp] methyl ester <=> Enoylglutaryl-[acp] methyl ester + H2O (R10117, EC 4.2.1.59). Catalysed by 3-hydroxyacyl-[acyl-carrier-protein] dehydratase: fabZ (STVA_28910), STVA_07550.
(5) Enoylglutaryl-[acp] methyl ester => Glutaryl-[acp] methyl ester. Enoylglutaryl-[acp] methyl ester + NADPH + H+ <=> Glutaryl-[acp] methyl ester + NADP+ (R10118, EC 1.3.1.10). Catalysed by enoyl-[acyl-carrier protein] reductase I: STVA_32390, fabI-2 (STVA_05780).
(6) Glutaryl-[acp] methyl ester => 3-Ketopimeloyl-[acp] methyl ester. Glutaryl-[acp] methyl ester + Malonyl-[acyl-carrier protein] <=> 3-Ketopimeloyl-[acp] methyl ester + CO2 + Acyl-carrier protein (R10119, EC 2.3.1.179). Catalysed by 3-oxoacyl-[acyl-carrier-protein] synthase II: fabF_2, STVA_26880, fabF_1, STVA_07570.
(7) 3-Ketopimeloyl-[acp] methyl ester => 3-Hydroxypimeloyl-[acp] methyl ester. 3-Ketopimeloyl-[acp] methyl ester + NADPH + H+ <=> 3-Hydroxypimeloyl-[acp] methyl ester + NADP+ (R10120, EC 1.1.1.100). Catalysed by 3-oxoacyl-[acyl-carrier protein] reductase: fabG_5, fabG_4, fabG_2, STVA_17580, STVA_46700, STVA_34690, STVA_49270, STVA_49280, STVA_00600, STVA_36860, STVA_37000, STVA_44090, STVA_33300, STVA_07580, STVA_09520, STVA_26050, STVA_40730, fabG_1.
(8) 3-Hydroxypimeloyl-[acp] methyl ester => Enoylpimeloyl-[acp] methyl ester. 3-Hydroxypimeloyl-[acp] methyl ester <=> Enoylpimeloyl-[acp] methyl ester + H2O (R10121, EC 4.2.1.59). Catalysed by 3-hydroxyacyl-[acyl-carrier-protein] dehydratase: fabZ, STVA_07550.
(9) Enoylpimeloyl-[acp] methyl ester => Pimeloyl-[acyl-carrier protein] methyl ester. Enoylpimeloyl-[acp] methyl ester + NADPH + H+ <=> Pimeloyl-[acyl-carrier protein] methyl ester + NADP+ (R10122, EC 1.3.1.10). Catalysed by enoyl-[acyl-carrier protein] reductase I: STVA_32390, fabI-2.
(10) Pimeloyl-[acyl-carrier protein] methyl ester => Pimeloyl-[acyl-carrier protein]. Reaction R09725. No gene is listed for this step.

[Further reactions]
- Pimeloyl-[acyl-carrier protein] => 8-Amino-7-oxononanoate. Pimeloyl-[acyl-carrier protein] + L-Alanine <=> 8-Amino-7-oxononanoate + Acyl-carrier protein + CO2 (R10124, EC 2.3.1.47). Catalysed by 8-amino-7-oxononanoate synthase: STVA_11300.
- Pimeloyl-CoA => 8-Amino-7-oxononanoate. Pimeloyl-CoA + L-Alanine <=> 8-Amino-7-oxononanoate + CoA + CO2 (R03210, EC 2.3.1.47). Catalysed by 8-amino-7-oxononanoate synthase: STVA_11300.
- Biotin => Biotinyl-5'-AMP. ATP + Biotin <=> Diphosphate + Biotinyl-5'-AMP (R01074, EC 6.3.4.15). Catalysed by BirA family transcriptional regulator, biotin operon repressor / biotin---[acetyl-CoA-carboxylase] ligase: STVA_28570.
- Biotinyl-5'-AMP => Holo-[carboxylase]. Biotinyl-5'-AMP + Apo-[carboxylase] <=> AMP + Holo-[carboxylase] (R05145, EC 6.3.4.15). Catalysed by BirA family transcriptional regulator, biotin operon repressor / biotin---[acetyl-CoA-carboxylase] ligase: STVA_28570.
- Biotin sulfoxide => Biotin. Biotin sulfoxide + NADPH + H+ <=> Biotin + NADP+ + H2O (R10127, EC 1.-.-.-). Catalysed by biotin/methionine sulfoxide reductase: STVA_02570, bisC_2 (STVA_10050), bisC_1 (STVA_05800).

[Compounds on the reference map, across all species]
L-Lysine; Urea; Biotin; 7,8-Diaminononanoate; Pimeloyl-CoA; 8-Amino-7-oxononanoate; Malonyl-[acyl-carrier protein]; Biotinyl-CoA; Dethiobiotin; Pimelate; Biocytin; Biotinyl-5'-AMP; Holo-[carboxylase]; Malonyl-[acp] methyl ester; Pimeloyl-[acyl-carrier protein]; Pimeloyl-[acyl-carrier protein] methyl ester; 3-Ketoglutaryl-[acp] methyl ester; 3-Hydroxyglutaryl-[acp] methyl ester; Enoylglutaryl-[acp] methyl ester; Glutaryl-[acp] methyl ester; 3-Ketopimeloyl-[acp] methyl ester; 3-Hydroxypimeloyl-[acp] methyl ester; Enoylpimeloyl-[acp] methyl ester; Bisnorbiotin; Tetranorbiotin; Biotin sulfoxide; Biotin sulfone; Long-chain acyl-[acyl-carrier protein]; 8-Amino-7-(carboxyamino)nonanoate

[Related pathways]
- Fatty acid biosynthesis; Lysine degradation
